# Lysine biosynthesis - Qiania dongpingensis
KEGG pathway qdo00300
Organism: Qiania dongpingensis (Prokaryotes > Bacteria > Clostridia > Qiania)
Projected from a reference pathway through KEGG orthologs, so not all of it need apply to this organism.
Class: Metabolism > Amino acid metabolism

Lysine biosynthesis, DAP aminotransferase pathway, aspartate => lysine (module M00527, complete in this genome):
(1) L-Aspartate => 4-Phospho-L-aspartate. ATP + L-Aspartate <=> ADP + 4-Phospho-L-aspartate (R00480, EC 2.7.2.4). Catalysed by aspartate kinase: H9Q78_05895.
(2) 4-Phospho-L-aspartate => L-Aspartate 4-semialdehyde. L-Aspartate 4-semialdehyde + Orthophosphate + NADP+ <=> 4-Phospho-L-aspartate + NADPH + H+ (R02291, EC 1.2.1.11). Catalysed by aspartate-semialdehyde dehydrogenase: asd (H9Q78_03795).
(3) L-Aspartate 4-semialdehyde => (2S,4S)-4-Hydroxy-2,3,4,5-tetrahydrodipicolinate. L-Aspartate 4-semialdehyde + Pyruvate <=> (2S,4S)-4-Hydroxy-2,3,4,5-tetrahydrodipicolinate + H2O (R10147, EC 4.3.3.7). Catalysed by 4-hydroxy-tetrahydrodipicolinate synthase: H9Q78_06525, H9Q78_08845, dapA (H9Q78_08855).
(4) (2S,4S)-4-Hydroxy-2,3,4,5-tetrahydrodipicolinate => 2,3,4,5-Tetrahydrodipicolinate. 2,3,4,5-Tetrahydrodipicolinate + NAD+ + H2O <=> (2S,4S)-4-Hydroxy-2,3,4,5-tetrahydrodipicolinate + NADH + H+ (R04198, EC 1.17.1.8). Catalysed by 4-hydroxy-tetrahydrodipicolinate reductase: H9Q78_06520. Alternatively: 2,3,4,5-Tetrahydrodipicolinate + NADP+ + H2O <=> (2S,4S)-4-Hydroxy-2,3,4,5-tetrahydrodipicolinate + NADPH + H+ (R04199, EC 1.17.1.8). Catalysed by 4-hydroxy-tetrahydrodipicolinate reductase: H9Q78_06520.
(5) 2,3,4,5-Tetrahydrodipicolinate <=> LL-2,6-Diaminoheptanedioate. LL-2,6-Diaminoheptanedioate + 2-Oxoglutarate <=> 2,3,4,5-Tetrahydrodipicolinate + L-Glutamate + H2O (R07613, EC 2.6.1.83). Catalysed by LL-diaminopimelate aminotransferase: H9Q78_06895, H9Q78_09415.
(6) LL-2,6-Diaminoheptanedioate <=> meso-2,6-Diaminoheptanedioate (R02735, EC 5.1.1.7). Catalysed by diaminopimelate epimerase: H9Q78_06900.
(7) meso-2,6-Diaminoheptanedioate => L-Lysine. meso-2,6-Diaminoheptanedioate <=> L-Lysine + CO2 (R00451, EC 4.1.1.20). Catalysed by diaminopimelate decarboxylase: H9Q78_00050.

Further reactions:
  N-Succinyl-2-L-amino-6-oxoheptanedioate <=> N-Succinyl-LL-2,6-diaminoheptanedioate. N-Succinyl-LL-2,6-diaminoheptanedioate + 2-Oxoglutarate <=> N-Succinyl-2-L-amino-6-oxoheptanedioate + L-Glutamate (R04475, EC 2.6.1.17). Catalysed by acetylornithine/N-succinyldiaminopimelate aminotransferase: H9Q78_04550.
  meso-2,6-Diaminoheptanedioate => UDP-N-acetylmuramoyl-L-alanyl-gamma-D-glutamyl-meso-2,6-diaminopimelate. ATP + UDP-N-acetylmuramoyl-L-alanyl-D-glutamate + meso-2,6-Diaminoheptanedioate <=> ADP + Orthophosphate + UDP-N-acetylmuramoyl-L-alanyl-gamma-D-glutamyl-meso-2,6-diaminopimelate (R02788, EC 6.3.2.13). Catalysed by UDP-N-acetylmuramoyl-L-alanyl-D-glutamate--2,6-diaminopimelate ligase: H9Q78_03215.
  UDP-N-acetylmuramoyl-L-alanyl-gamma-D-glutamyl-meso-2,6-diaminopimelate => UDP-N-acetylmuramoyl-L-alanyl-D-glutamyl-6-carboxy-L-lysyl-D-alanyl-D-alanine. ATP + UDP-N-acetylmuramoyl-L-alanyl-gamma-D-glutamyl-meso-2,6-diaminopimelate + D-Alanyl-D-alanine <=> ADP + Orthophosphate + UDP-N-acetylmuramoyl-L-alanyl-D-glutamyl-6-carboxy-L-lysyl-D-alanyl-D-alanine (R04617, EC 6.3.2.10). Catalysed by UDP-N-acetylmuramoyl-tripeptide--D-alanyl-D-alanine ligase: H9Q78_03210.
  L-Homoserine <=> L-Aspartate 4-semialdehyde. L-Homoserine + NAD+ <=> L-Aspartate 4-semialdehyde + NADH + H+ (R01773, EC 1.1.1.3). Catalysed by homoserine dehydrogenase: H9Q78_05900, H9Q78_13530.
  L-Homoserine <=> L-Aspartate 4-semialdehyde. L-Homoserine + NADP+ <=> L-Aspartate 4-semialdehyde + NADPH + H+ (R01775, EC 1.1.1.3). Catalysed by homoserine dehydrogenase: H9Q78_05900, H9Q78_13530.

Modules complete in this genome:
  Lysine biosynthesis, DAP aminotransferase pathway, aspartate => lysine (M00527)
